# Inositol phosphate metabolism - Neobacillus novalis
KEGG pathway nnv00562
Organism: Neobacillus novalis (Prokaryotes > Bacteria > Bacilli > Neobacillus)
Derived from the reference map by orthology, which does not show that the pathway is active here.
Class: Metabolism > Carbohydrate metabolism

[Reactions]
- 1D-myo-Inositol 3-phosphate => myo-Inositol. 1D-myo-Inositol 3-phosphate + H2O <=> myo-Inositol + Orthophosphate (R01187, EC 3.1.3.25). Catalysed by myo-inositol-1(or 4)-monophosphatase: QNH39_08925.
- Inositol 1-phosphate => myo-Inositol. Inositol 1-phosphate + H2O <=> myo-Inositol + Orthophosphate (R01185, EC 3.1.3.25). Catalysed by myo-inositol-1(or 4)-monophosphatase: QNH39_08925.
- 3-Oxopropanoate => Acetyl-CoA. 3-Oxopropanoate + CoA + NAD+ <=> Acetyl-CoA + CO2 + NADH + H+ (R00705, EC 1.2.1.18, 1.2.1.27). Catalysed by malonate-semialdehyde dehydrogenase (acetylating) / methylmalonate-semialdehyde dehydrogenase: QNH39_13935.
- 3-Oxopropanoate => Acetyl-CoA. 3-Oxopropanoate + CoA + NADP+ <=> Acetyl-CoA + CO2 + NADPH + H+ (R00706, EC 1.2.1.18). Catalysed by malonate-semialdehyde dehydrogenase (acetylating) / methylmalonate-semialdehyde dehydrogenase: QNH39_13935.
- Glycerone phosphate => D-Glyceraldehyde 3-phosphate. D-Glyceraldehyde 3-phosphate <=> Glycerone phosphate (R01015, EC 5.3.1.1). Catalysed by triosephosphate isomerase (TIM): tpiA (QNH39_13895), tpiA (QNH39_22440).
- myo-Inositol 4-phosphate => myo-Inositol. myo-Inositol 4-phosphate + H2O <=> myo-Inositol + Orthophosphate (R01186, EC 3.1.3.25). Catalysed by myo-inositol-1(or 4)-monophosphatase: QNH39_08925.

[Other genes on the map]
- QNH39_01400: alkaline phosphatase family protein [K21302; EC 3.1.3.64]
